Methylamine degradation in Candidatus Planktophila vernalis

Class: One-carbon metabolism. Proteins placed by automatic annotation (unreviewed entries).

Other members. Genes: A7sIIA15_04115 (A0A249KTB2)
